Fe-Mo cofactor biosynthesis in Klebsiella terrigena

Class: Cofactor biosynthesis. Proteins placed by automatic annotation (unreviewed entries).

Other members. Genes: nifD_1 (NCTC9997_03214, A0A6D1S8V0), nifK_1 (NCTC9997_03213, A0A7Z8ZBR2), moaA (NCTC9997_03203, A0A7Z9CRR2)
